UDP-N-acetyl-alpha-D-glucosamine biosynthesis in Thalassiosira pseudonana

Class: Nucleotide-sugar biosynthesis. Proteins placed by automatic annotation (unreviewed entries).

Sub-pathway: N-acetyl-alpha-D-glucosamine 1-phosphate from alpha-D-glucosamine 6-phosphate (route I)
Step 2 of 2: phosphoacetylglucosamine mutase (EC 5.4.2.3). Genes: THAPSDRAFT_260958 (B8BR08)
  N-acetyl-alpha-D-glucosamine 1-phosphate = N-acetyl-D-glucosamine 6-phosphate [RHEA:23804]
